# Calcium signaling pathway - Phyllostomus discolor (pale spear-nosed bat)
KEGG pathway pdic04020
Organism: Phyllostomus discolor (pale spear-nosed bat) (Eukaryotes > Animals > Mammals > Chiroptera)
Genes are placed on KEGG's reference pathway by orthology. The organism may not use every step.
Class: Environmental Information Processing > Signal transduction

Ca2+ that enters the cell from the outside is a principal source of signal Ca2+. Entry of Ca2+ is driven by the presence of a large electrochemical gradient across the plasma membrane. Cells use this external source of signal Ca2+ by activating various entry channels with widely different properties. The voltage-operated channels (VOCs) are found in excitable cells and generate the rapid Ca2+ fluxes that control fast cellular processes. There are many other Ca2+-entry channels, such as the receptor-operated channels (ROCs), for example the NMDA (N-methyl-D-aspartate) receptors (NMDARs) that respond to glutamate. There also are second-messenger-operated channels (SMOCs) and store-operated channels (SOCs). The other principal source of Ca2+ for signalling is the internal stores that are located primarily in the endoplasmic/sarcoplasmic reticulum (ER/SR), in which inositol-1,4,5-trisphosphate receptors (IP3Rs) or ryanodine receptors (RYRs) regulate the release of Ca2+. The principal activator of these channels is Ca2+ itself and this process of Ca2+-induced Ca2+ release is central to the mechanism of Ca2+ signalling. Various second messengers or modulators also control the release of Ca2+. IP3, which is generated by pathways using different isoforms of phospholipase C (PLCbeta, delta, epsilon, gamma and zeta), regulates the IP3Rs. Cyclic ADP-ribose (cADPR) releases Ca2+ via RYRs. Nicotinic acid adenine dinucleotide phosphate (NAADP) may activate a distinct Ca2+ release mechanism on separate acidic Ca2+ stores. Ca2+ release via the NAADP-sensitive mechanism may also feedback onto either RYRs or IP3Rs. cADPR and NAADP are generated by CD38. This enzyme might be sensitive to the cellular metabolism, as ATP and NADH inhibit it. The influx of Ca2+ from the environment or release from internal stores causes a very rapid and dramatic increase in cytoplasmic calcium concentration, which has been widely exploited for signal transduction. Some proteins, such as troponin C (TnC) involved in muscle contraction, directly bind to and sense Ca2+. However, in other cases Ca2+ is sensed through intermediate calcium sensors such as calmodulin (CALM).

Interactions and regulation (reference wiring, genes placed by orthology)
- Key: -> activation, -| inhibition, => induced expression, =| repressed expression, --- binding, -+- dissociation, ..> indirect effect, -/- lost interaction, ... state change.
- SLC8A3/SLC8A1/SLC8A2 is linked to Sodium cation and Calcium cation (relation type not given)
- Calcium cation is linked to PLCD4/PLCD1/PLCD3 and MCU (relation type not given)
- PLCD4/PLCD1/PLCD3 is linked to ITPR1/ITPR2/ITPR3 via D-myo-Inositol 1,4,5-trisphosphate
- PLCD4/PLCD1/PLCD3 is linked to PRKCA/PRKCB/PRKCG via Diacylglycerol
- ITPR1/ITPR2/ITPR3 is linked to Calcium cation (relation type not given)
- PRKCA/PRKCB/PRKCG is linked to Calcium cation (relation type not given)
- CHRM1 group (CHRM1, CHRM3, CHRM5, ADRB1, ADRB2, ADRB3, DRD1, HRH2, HTR4, HTR5A, HTR6, HTR7, ADORA2A, ADORA2B, DRD5, 114514343 [HTR5]) -> GNAL/114506244 [GNAS]/114507035 [GNAS]
- GNAL/114506244 [GNAS]/114507035 [GNAS] -> ADCY2 group (ADCY2, ADCY3, ADCY4, ADCY7, ADCY8, ADCY9, 114490247 [ADCY1], 114503776 [ADCY9])
- ADCY2 group is linked to PRKACB/PRKACA via 3',5'-Cyclic AMP
- PRKACB/PRKACA -| PLN (phosphorylation)
- PLN -| ATP2A1/ATP2A2/ATP2A3
- ATP2A1/ATP2A2/ATP2A3 is linked to Calcium cation (relation type not given)
- ATP2B2 group (ATP2B2, ATP2B3, ATP2B4, ATP2B1) is linked to Calcium cation (relation type not given)
- STIM1/STIM2 -> ORAI1/ORAI2/ORAI3
- ORAI1/ORAI2/ORAI3 is linked to Calcium cation (relation type not given)
- SLN/MRLN -| ATP2A1/ATP2A2/ATP2A3
- The complex of VDAC1 group (VDAC1, VDAC2, VDAC3, 114491433 [VDAC2]) + PPIF + SLC25A31 group (SLC25A31, SLC25A5, SLC25A4, 114489892 [SLC25A4S], 114508039 [SLC25A4S]) is linked to Calcium cation (relation type not given)
- TNNC1/TNNC2 is linked to Calcium cation (relation type not given)
- CACNA1C group (CACNA1C, CACNA1D, CACNA1F, CACNA1S) is linked to Calcium cation (relation type not given)
- CACNA1C group -> RYR1/RYR2/RYR3
- RYR1/RYR2/RYR3 is linked to Calcium cation (relation type not given)
- CACNA1A/CACNA1B/CACNA1E is linked to Calcium cation (relation type not given)
- CACNA1G/CACNA1H/CACNA1I is linked to Calcium cation (relation type not given)
- GRIN1 group (GRIN1, GRIN2A, GRIN2B, GRIN2C, GRIN2D, GRIN3A, GRIN3B, P2RX1, P2RX2, P2RX3, P2RX4, P2RX5, P2RX6, P2RX7, 114488626 [CHRNA7]) is linked to Calcium cation (relation type not given)
- HRC --- 114493836 [TRDN]/114495081 [TRDN]
- HRC --- ATP2A1/ATP2A2/ATP2A3
- PHKG2 group (PHKG2, PHKG1, PHKB, PHKA1, PHKA2) --- CALM1 group (CALM1, CALML4, CALML6, CALM2, CALM3, 114492868 [CALM], 114493421 [CALM], 114497344 [CALM], 114501791 [CALM], 114511912 [CALM], 114513363 [CALM])
- CALM1 group -> MYLK3 group (MYLK3, MYLK, MYLK4, MYLK2); PDE1A/PDE1C/PDE1B; ADCY3/ADCY8/114490247 [ADCY1]
- CALM1 group is linked to Calcium cation (relation type not given)
- CALM1 group --- NOS1/NOS2/NOS3
- PPP3CA group (PPP3CA, PPP3CB, PPP3CC, PPP3R1, PPP3R2) --- CALM1 group
- PPP3CA group -> NFATC1 group (NFATC1, NFATC2, NFATC3, NFATC4); TFEB (dephosphorylation)
- CAMK1D group (CAMK1D, CAMK1, CAMK1G, CAMK2B, CAMK2G, CAMK2D, CAMK2A, CAMK4) --- CALM1 group
- EGF group (EGF, TGFA, PDGFA, PDGFB, PDGFD, PDGFC, FGF1, FGF2, FGF7, FGF5, FGF8, FGF3, FGF4, FGF10, FGF22, FGF17, FGF16, FGF20, FGF18, FGF6, FGF9, FGF19, FGF21, FGF23, VEGFA, VEGFB, VEGFD, VEGFC, NGF, HGF, MST1, GDNF) -> EGFR group (EGFR, ERBB2, ERBB3, ERBB4, PDGFRA, PDGFRB, FGFR1, FGFR2, FGFR3, FGFR4, FLT1, FLT4, KDR, NTRK1, NTRK2, NTRK3, MET, MST1R, RET, 114505286 [FLT1])
- EGFR group -> PLCG1/PLCG2
- PLCG1/PLCG2 is linked to ITPR1/ITPR2/ITPR3 via D-myo-Inositol 1,4,5-trisphosphate
- PLCG1/PLCG2 is linked to PRKCA/PRKCB/PRKCG via Diacylglycerol
- F2R group (F2R, BDKRB1, BDKRB2, CHRM1, CHRM2, CHRM3, ADRA1A, ADRA1B, ADRA1D, HRH1, HTR2B, HTR2A, AGTR1, GRPR, CCKAR, CCKBR, CXCR4, EDNRB, NTSR1, TACR1, TACR2, TACR3, AVPR1A, AVPR1B, OXTR, LHCGR, PTGER3, PTGFR, TBXA2R, PTAFR, TRHR, LTB4R2, CYSLTR1, CYSLTR2, GRM1, GRM5, 118498392 [HTR2], 114502638 [EDNRA]) -> GNAQ group (GNAQ, GNA11, GNA14, GNA15)
- GNAQ group -> PLCB2 group (PLCB2, PLCB3, PLCB1, PLCB4)
- PLCB2 group is linked to ITPR1/ITPR2/ITPR3 via D-myo-Inositol 1,4,5-trisphosphate
- PLCB2 group is linked to PRKCA/PRKCB/PRKCG via Diacylglycerol
- 114496437 [PLCE] is linked to ITPR1/ITPR2/ITPR3 via D-myo-Inositol 1,4,5-trisphosphate
- 114496437 [PLCE] is linked to PRKCA/PRKCB/PRKCG via Diacylglycerol
- 114496437 [PLCE] is linked to 3',5'-Cyclic AMP (relation type not given)
- PLCZ1 is linked to ITPR1/ITPR2/ITPR3 via D-myo-Inositol 1,4,5-trisphosphate
- PLCZ1 is linked to PRKCA/PRKCB/PRKCG via Diacylglycerol
- CASQ1/CASQ2 --- the complex of 114493836 [TRDN]/114495081 [TRDN] + ASPH + RYR1/RYR2/RYR3
- PTK2B is linked to Calcium cation (relation type not given)
- CD38 is linked to RYR1/RYR2/RYR3 via Cyclic ADP-ribose
- CD38 is linked to ATP and NADH (relation type not given)
- CD38 is linked to TPCN1/TPCN2 via Nicotinic acid adenine dinucleotide phosphate
- TPCN1/TPCN2 is linked to Calcium cation (relation type not given)
- SPHK1/SPHK2 is linked to Sphingosine 1-phosphate (relation type not given)
- 1-Phosphatidyl-1D-myo-inositol 3,5-bisphosphate is linked to TPCN1/TPCN2 and MCOLN1/MCOLN2/MCOLN3 (relation type not given)
- MCOLN1/MCOLN2/MCOLN3 is linked to Calcium cation (relation type not given)
- ITPKA/ITPKC/ITPKB is linked to Calcium cation (relation type not given)

Genes
- ADCY7 (114488191): adenylate cyclase type 7 isoform X1 [K08047; EC 4.6.1.1]
- PLCG2 (114488244): 1-phosphatidylinositol 4,5-bisphosphate phosphodiesterase gamma-2 isoform X2 [K05859; EC 3.1.4.11]
- NFATC3 (114488255): nuclear factor of activated T-cells, cytoplasmic 3 isoform X1 [K17333]
- MYLK3 (114488355): myosin light chain kinase 3 isoform X1 [K00907; EC 2.7.11.18]
- PHKB (114488357): phosphorylase b kinase regulatory subunit beta [K07190]
- NTRK3 (114488572): NT-3 growth factor receptor isoform X1 [K05101; EC 2.7.10.1]
- 114488626: nicotinic acetylcholine receptor alpha-7 [K04809]
- NGF (114488932): beta-nerve growth factor [K02582]
- FLT1 (114489006): vascular endothelial growth factor receptor 1 [K05096; EC 2.7.10.1]
- NTRK1 (114489015): high affinity nerve growth factor receptor isoform X1 [K03176; EC 2.7.10.1]
- CASQ2 (114489032): calsequestrin-2 [K23445]
- P2RX2 (114489723): P2X purinoceptor 2 isoform X1 [K05216]
- 114489892: solute carrier family 25 (mitochondrial adenine nucleotide translocator), member 4/5/6/31 [K05863]
- FGFR3 (114489924): fibroblast growth factor receptor 3 isoform X1 [K05094; EC 2.7.10.1]
- MYLK (114490158): myosin light chain kinase, smooth muscle isoform X1 [K00907; EC 2.7.11.18]
- CAMK2B (114490227): calcium/calmodulin-dependent protein kinase type II subunit beta isoform X1 [K04515; EC 2.7.11.17]
- 114490247: adenylate cyclase type 1 [K08041; EC 4.6.1.1]
- RYR3 (114490278): LOW QUALITY PROTEIN: ryanodine receptor 3 [K04963]
- CHRM5 (114490307): muscarinic acetylcholine receptor M5 [K04133]
- AGTR1 (114490804): type-1 angiotensin II receptor [K04166]
- ATP2A1 (114491123): sarcoplasmic/endoplasmic reticulum calcium ATPase 1 isoform X1 [K05853; EC 7.2.2.10]
- CD38 (114491309): ADP-ribosyl cyclase/cyclic ADP-ribose hydrolase 1 [K01242; EC 3.2.2.6, 2.4.99.20]
- 114491433: voltage-dependent anion channel protein 2 [K15040]
- NFATC4 (114491690): nuclear factor of activated T-cells, cytoplasmic 4 [K17334]
- FGF7 (114491712): fibroblast growth factor 7 [K04358]
- LTB4R2 (114492080): leukotriene B4 receptor 2 [K04297]
- NTRK2 (114492084): BDNF/NT-3 growth factors receptor isoform X1 [K04360; EC 2.7.10.1]
- KDR (114492293): vascular endothelial growth factor receptor 2 [K05098; EC 2.7.10.1]
- STIM2 (114492320): stromal interaction molecule 2 isoform X1 [K18196]
- PLCB2 (114492321): 1-phosphatidylinositol 4,5-bisphosphate phosphodiesterase beta-2 [K05858; EC 3.1.4.11]
- PPP3CA (114492341): serine/threonine-protein phosphatase 2B catalytic subunit alpha isoform isoform X1 [K04348; EC 3.1.3.16]
- CAMK1D (114492449): calcium/calmodulin-dependent protein kinase type 1D [K08794; EC 2.7.11.17]
- CALM1 (114492575): calmodulin-1 isoform X2 [K02183]
- EGF (114492590): pro-epidermal growth factor isoform X1 [K04357]
- ITPKA (114492636): inositol-trisphosphate 3-kinase A [K00911; EC 2.7.1.127]
- ADCY4 (114492860): adenylate cyclase type 4 [K08044; EC 4.6.1.1]
- 114492868: calmodulin-like protein 3 [K02183]
- CALML4 (114492882): calmodulin-like protein 4 isoform X5 [K02183]
- BDKRB2 (114492951): B2 bradykinin receptor isoform X1 [K03916]
- FGF5 (114493120): fibroblast growth factor 5 [K04358]
- CCKAR (114493131): cholecystokinin receptor type A [K04194]
- DRD5 (114493165): D(1B) dopamine receptor [K05840]
- PDGFRA (114493180): platelet-derived growth factor receptor alpha isoform X2 [K04363; EC 2.7.10.1]
- TACR3 (114493227): neuromedin-K receptor [K04224]
- SLC8A3 (114493399): sodium/calcium exchanger 3 isoform X6 [K05849]
- 114493421: calmodulin-like [K02183]
- BDKRB1 (114493425): B1 bradykinin receptor [K03915]
- ITPR3 (114493819): inositol 1,4,5-trisphosphate receptor type 3 isoform X2 [K04960]
- 114493836: triadin [K23449]
- PHKG2 (114493851): phosphorylase b kinase gamma catalytic chain, liver/testis isoform isoform X1 [K00871; EC 2.7.11.19]
- HTR2B (114493886): 5-hydroxytryptamine receptor 2B isoform X1 [K04157]
- PLN (114494305): cardiac phospholamban [K05852]
- PDE1A (114494449): calcium/calmodulin-dependent 3',5'-cyclic nucleotide phosphodiesterase 1A isoform X1 [K13755; EC 3.1.4.17]
- PRKCB (114494685): LOW QUALITY PROTEIN: protein kinase C beta type [K19662; EC 2.7.11.13]
- CXCR4 (114494698): C-X-C chemokine receptor type 4 [K04189]
- ERBB4 (114494770): receptor tyrosine-protein kinase erbB-4 isoform X1 [K05085; EC 2.7.10.1]
- CACNA1B (114494895): voltage-dependent N-type calcium channel subunit alpha-1B isoform X10 [K04849]
- VEGFA (114494974): vascular endothelial growth factor A [K05448]
- 114495081: triadin [K23449]
- GRM1 (114495128): metabotropic glutamate receptor 1 isoform X1 [K04603]
- TFEB (114495451): transcription factor EB [K15590]
- PLCD4 (114495656): 1-phosphatidylinositol 4,5-bisphosphate phosphodiesterase delta-4 isoform X1 [K05857; EC 3.1.4.11]
- ADRB1 (114495957): beta-1 adrenergic receptor [K04141]
- PRKACB (114496184): cAMP-dependent protein kinase catalytic subunit beta isoform X1 [K04345; EC 2.7.11.11]
- MCU (114496429): calcium uniporter protein, mitochondrial isoform X1 [K20858]
- 114496437: 1-phosphatidylinositol 4,5-bisphosphate phosphodiesterase epsilon-1 [K05860; EC 3.1.4.11]
- VDAC2 (114496446): voltage-dependent anion-selective channel protein 2 [K15040]
- PPIF (114496644): peptidyl-prolyl cis-trans isomerase F, mitochondrial isoform X1 [K09565; EC 5.2.1.8]
- FGF8 (114496691): fibroblast growth factor 8 isoform X1 [K04358]
- FGFR2 (114496712): fibroblast growth factor receptor 2 isoform X8 [K05093; EC 2.7.10.1]
- CALML6 (114496832): calmodulin-like protein 6 isoform X1 [K02183]
- MYLK4 (114496983): myosin light chain kinase family member 4 isoform X1 [K00907; EC 2.7.11.18]
- MCOLN2 (114497202): mucolipin-2 isoform X2 [K04993]
- PTGER3 (114497256): prostaglandin E2 receptor EP3 subtype isoform X1 [K04260]
- MCOLN3 (114497304): mucolipin-3 isoform X2 [K04994]
- 114497344: calmodulin-1-like [K02183]
- RET (114497427): LOW QUALITY PROTEIN: proto-oncogene tyrosine-protein kinase receptor Ret [K05126; EC 2.7.10.1]
- PTGFR (114497488): prostaglandin F2-alpha receptor [K04262]
- PTAFR (114497525): platelet-activating factor receptor [K04279]
- CAMK2G (114497712): calcium/calmodulin-dependent protein kinase type II subunit gamma isoform X1 [K04515; EC 2.7.11.17]
- F2R (114497723): proteinase-activated receptor 1 isoform X1 [K03914]
- PPP3CB (114497754): serine/threonine-protein phosphatase 2B catalytic subunit beta isoform isoform X4 [K04348; EC 3.1.3.16]
- TACR2 (114497784): substance-K receptor [K04223]
- HTR7 (114498037): 5-hydroxytryptamine receptor 7 isoform X1 [K04163]
- MRLN (114498096): myoregulin [K22643]
- HTR6 (114498107): 5-hydroxytryptamine receptor 6 [K04162]
- SLC8A1 (114498478): sodium/calcium exchanger 1 isoform X2 [K05849]
- PPP3R1 (114498589): calcineurin subunit B type 1 isoform X1 [K06268]
- TGFA (114498679): protransforming growth factor alpha [K08774]
- CACNA1H (114499037): voltage-dependent T-type calcium channel subunit alpha-1H isoform X2 [K04855]
- FGF19 (114499167): fibroblast growth factor 19 [K22603]
- FGF3 (114499168): fibroblast growth factor 3 [K04358]
- CALM2 (114499227): calmodulin-2 [K02183]
- PLCB3 (114499423): 1-phosphatidylinositol 4,5-bisphosphate phosphodiesterase beta-3 [K05858; EC 3.1.4.11]
- VEGFB (114499451): vascular endothelial growth factor B isoform X2 [K16858]
- STIM1 (114499697): stromal interaction molecule 1 isoform X2 [K16059]
- GRM5 (114499828): metabotropic glutamate receptor 5 isoform X2 [K04604]
- TACR1 (114499856): substance-P receptor [K04222]
- ADCY3 (114500049): adenylate cyclase type 3 isoform X1 [K08043; EC 4.6.1.1]
- TPCN2 (114500116): two pore calcium channel protein 2 isoform X1 [K14077]
- P2RX3 (114500138): P2X purinoceptor 3 [K05217]
- CCKBR (114500411): gastrin/cholecystokinin type B receptor isoform X1 [K04195]
- PDGFD (114500653): platelet-derived growth factor D isoform X1 [K05450]
- GRIN1 (114500715): glutamate receptor ionotropic, NMDA 1 isoform X2 [K05208]
- LHCGR (114500728): lutropin-choriogonadotropic hormone receptor [K04248]
- CHRM1 (114500732): muscarinic acetylcholine receptor M1 [K04129]
- FGF4 (114500857): fibroblast growth factor 4 [K04358]
- SLN (114500931): sarcolipin [K22642]
- MST1R (114501397): LOW QUALITY PROTEIN: macrophage-stimulating protein receptor [K05100; EC 2.7.10.1]
- MST1 (114501410): hepatocyte growth factor-like protein isoform X1 [K23441]
- ATP2B2 (114501451): plasma membrane calcium-transporting ATPase 2 isoform X1 [K05850; EC 7.2.2.10]
- ITPR1 (114501461): LOW QUALITY PROTEIN: inositol 1,4,5-trisphosphate receptor type 1 [K04958]
- CACNA1D (114501473): voltage-dependent L-type calcium channel subunit alpha-1D isoform X11 [K04851]
- CAMK1 (114501548): calcium/calmodulin-dependent protein kinase type 1 isoform X4 [K08794; EC 2.7.11.17]
- ORAI2 (114501599): protein orai-2 isoform X1 [K16057]
- HRH1 (114501713): LOW QUALITY PROTEIN: histamine H1 receptor [K04149]
- FGF10 (114501717): fibroblast growth factor 10 [K04358]
- 114501791: calmodulin-alpha-like [K02183]
- OXTR (114501954): oxytocin receptor [K04229]
- TNNC1 (114501979): troponin C, slow skeletal and cardiac muscles [K05865]
- PLCD1 (114501986): 1-phosphatidylinositol 4,5-bisphosphate phosphodiesterase delta-1 isoform X3 [K05857; EC 3.1.4.11]
- TBXA2R (114502391): thromboxane A2 receptor [K04264]
- PRKACA (114502442): cAMP-dependent protein kinase catalytic subunit alpha isoform X1 [K04345; EC 2.7.11.11]
- ERBB2 (114502459): receptor tyrosine-protein kinase erbB-2 isoform X1 [K05083; EC 2.7.10.1]
- PTK2B (114502461): protein-tyrosine kinase 2-beta isoform X1 [K05871; EC 2.7.10.2]
- FGF2 (114502553): fibroblast growth factor 2 [K18497]
- CACNA1A (114502598): voltage-dependent P/Q-type calcium channel subunit alpha-1A isoform X1 [K04344]
- 114502638: endothelin receptor type A [K04197]
- PRKCA (114502829): protein kinase C alpha type [K02677; EC 2.7.11.13]
- GNA11 (114502886): guanine nucleotide-binding protein subunit alpha-11 [K04635]
- GNA15 (114502918): guanine nucleotide-binding protein subunit alpha-15 [K04637]
- CAMK2D (114502936): calcium/calmodulin-dependent protein kinase type II subunit delta isoform X3 [K04515; EC 2.7.11.17]
- PLCD3 (114502949): 1-phosphatidylinositol 4,5-bisphosphate phosphodiesterase delta-3 isoform X1 [K05857; EC 3.1.4.11]
- PPP3CC (114503003): serine/threonine-protein phosphatase 2B catalytic subunit gamma isoform isoform X2 [K04348; EC 3.1.3.16]
- NOS2 (114503016): nitric oxide synthase, inducible isoform X2 [K13241; EC 1.14.13.39]
- SPHK1 (114503018): sphingosine kinase 1 isoform X2 [K04718; EC 2.7.1.91]
- ADRA1A (114503100): alpha-1A adrenergic receptor isoform X1 [K04135]
- SLC25A31 (114503154): ADP/ATP translocase 4 [K05863]
- GRIN2A (114503314): glutamate receptor ionotropic, NMDA 2A [K05209]
- FGF22 (114503602): LOW QUALITY PROTEIN: fibroblast growth factor 22 [K04358]
- GRIN3B (114503607): glutamate receptor ionotropic, NMDA 3B [K05214]
- 114503776: adenylate cyclase type 9-like [K08049; EC 4.6.1.1]
- GRIN2C (114503958): glutamate receptor ionotropic, NMDA 2C isoform X1 [K05211]
- FGF17 (114504014): fibroblast growth factor 17 [K04358]
- PDGFC (114504215): platelet-derived growth factor C [K05450]
- CACNA1G (114504331): voltage-dependent T-type calcium channel subunit alpha-1G isoform X2 [K04854]
- PHKA1 (114504615): phosphorylase b kinase regulatory subunit alpha, skeletal muscle isoform isoform X1 [K07190]
- PHKA2 (114504634): phosphorylase b kinase regulatory subunit alpha, liver isoform isoform X1 [K07190]
- SLC25A5 (114504719): ADP/ATP translocase 2 [K05863]
- CYSLTR1 (114505003): cysteinyl leukotriene receptor 1 [K04322]
- FGF16 (114505270): fibroblast growth factor 16 [K04358]
- 114505286: vascular endothelial growth factor receptor kdr-like [K05096; EC 2.7.10.1]
- GRPR (114505288): gastrin-releasing peptide receptor [K04169]
- VEGFD (114505353): vascular endothelial growth factor D isoform X1 [K05449]
- ATP2B3 (114505390): plasma membrane calcium-transporting ATPase 3 isoform X1 [K05850; EC 7.2.2.10]
- PHKG1 (114505420): phosphorylase b kinase gamma catalytic chain, skeletal muscle/heart isoform [K00871; EC 2.7.11.19]
- CACNA1F (114505705): voltage-dependent L-type calcium channel subunit alpha-1F [K04853]
- ADCY9 (114505902): adenylate cyclase type 9 [K08049; EC 4.6.1.1]
- NTSR1 (114505947): neurotensin receptor type 1 [K04211]
- 114506244: guanine nucleotide-binding protein G(s) subunit alpha isoform X1 [K04632]
- PLCG1 (114506303): LOW QUALITY PROTEIN: 1-phosphatidylinositol 4,5-bisphosphate phosphodiesterase gamma-1 [K01116; EC 3.1.4.11]
- NFATC1 (114506388): LOW QUALITY PROTEIN: nuclear factor of activated T-cells, cytoplasmic 1 [K04446]
- PLCB1 (114506463): 1-phosphatidylinositol 4,5-bisphosphate phosphodiesterase beta-1 isoform X1 [K05858; EC 3.1.4.11]
- ADRA1D (114506620): alpha-1D adrenergic receptor [K04137]
- TNNC2 (114506654): troponin C, skeletal muscle [K12042]
- GDNF (114506691): glial cell line-derived neurotrophic factor isoform X1 [K05452]
- GNAL (114506842): guanine nucleotide-binding protein G(olf) subunit alpha isoform X1 [K04633]
- MYLK2 (114506860): myosin light chain kinase 2, skeletal/cardiac muscle [K00907; EC 2.7.11.18]
- NFATC2 (114506923): nuclear factor of activated T-cells, cytoplasmic 2 isoform X2 [K17332]
- PLCB4 (114506992): 1-phosphatidylinositol 4,5-bisphosphate phosphodiesterase beta-4 isoform X2 [K05858; EC 3.1.4.11]
- 114507035: neuroendocrine secretory protein 55-like [K04632]
- MET (114507559): hepatocyte growth factor receptor [K05099; EC 2.7.10.1]
- EGFR (114507607): epidermal growth factor receptor [K04361; EC 2.7.10.1]
- HGF (114507737): hepatocyte growth factor isoform X1 [K05460]
- CHRM2 (114507875): muscarinic acetylcholine receptor M2 [K04130]
- HTR5A (114507989): 5-hydroxytryptamine receptor 5A [K04161]
- 114508039: solute carrier family 25 (mitochondrial adenine nucleotide translocator), member 4/5/6/31 [K05863]
- ADCY2 (114508056): adenylate cyclase type 2 [K08042; EC 4.6.1.1]
- NOS3 (114508069): nitric oxide synthase, endothelial [K13242; EC 1.14.13.39]
- PDE1C (114508177): calcium/calmodulin-dependent 3',5'-cyclic nucleotide phosphodiesterase 1C isoform X4 [K13755; EC 3.1.4.17]
- GNAQ (114508313): LOW QUALITY PROTEIN: guanine nucleotide-binding protein G(q) subunit alpha [K04634]
- FGFR1 (114508370): fibroblast growth factor receptor 1 isoform X5 [K04362; EC 2.7.10.1]
- CYSLTR2 (114508418): LOW QUALITY PROTEIN: cysteinyl leukotriene receptor 2 [K04323]
- VDAC3 (114508533): voltage-dependent anion-selective channel protein 3 isoform X1 [K15041]
- EDNRB (114508546): endothelin receptor type B [K04198]
- VEGFC (114508695): vascular endothelial growth factor C isoform X2 [K05449]
- ADRB3 (114508710): beta-3 adrenergic receptor [K04143]
- HTR2A (114508752): 5-hydroxytryptamine receptor 2A isoform X1 [K04157]
- SLC25A4 (114508763): ADP/ATP translocase 1 [K05863]
- FGF20 (114508944): fibroblast growth factor 20 [K04358]
- FGFR4 (114509287): fibroblast growth factor receptor 4 isoform X1 [K05095; EC 2.7.10.1]
- ORAI1 (114509296): calcium release-activated calcium channel protein 1 [K16056]
- P2RX7 (114509355): P2X purinoceptor 7 [K05220]
- NOS1 (114509381): nitric oxide synthase, brain isoform X1 [K13240; EC 1.14.13.39]
- FLT4 (114509396): vascular endothelial growth factor receptor 3 isoform X1 [K05097; EC 2.7.10.1]
- VDAC1 (114509433): voltage-dependent anion-selective channel protein 1 [K05862]
- ADRA1B (114509527): alpha-1B adrenergic receptor [K04136]
- ADORA2A (114509573): LOW QUALITY PROTEIN: adenosine receptor A2a [K04266]
- CAMK2A (114509628): calcium/calmodulin-dependent protein kinase type II subunit alpha isoform X1 [K04515; EC 2.7.11.17]
- PDGFRB (114509632): platelet-derived growth factor receptor beta isoform X1 [K05089; EC 2.7.10.1]
- P2RX4 (114509709): P2X purinoceptor 4 [K05218]
- FGF18 (114509809): fibroblast growth factor 18 [K04358]
- DRD1 (114509848): D(1A) dopamine receptor [K04144]
- HTR4 (114509861): 5-hydroxytryptamine receptor 4 isoform X1 [K04160]
- ATP2A2 (114509974): sarcoplasmic/endoplasmic reticulum calcium ATPase 2 isoform X1 [K05853; EC 7.2.2.10]
- MCOLN1 (114509978): mucolipin-1 isoform X2 [K04992]
- TPCN1 (114510056): two pore calcium channel protein 1 [K16896]
- ADRB2 (114510124): beta-2 adrenergic receptor [K04142]
- P2RX6 (114510209): P2X purinoceptor 6 [K05221]
- HRH2 (114510279): histamine H2 receptor [K04150]
- PDGFA (114510403): platelet-derived growth factor subunit A isoform X2 [K04359]
- FGF1 (114510422): fibroblast growth factor 1 isoform X1 [K18496]
- FGF21 (114510830): fibroblast growth factor 21 [K22429]
- RYR1 (114510907): ryanodine receptor 1 isoform X4 [K04961]
- CALM3 (114511152): calmodulin-3 [K02183]
- PRKCG (114511158): protein kinase C gamma type [K19663; EC 2.7.11.13]
- CAMK4 (114511230): calcium/calmodulin-dependent protein kinase type IV [K05869; EC 2.7.11.17]
- ITPKC (114511542): inositol-trisphosphate 3-kinase C [K00911; EC 2.7.1.127]
- SPHK2 (114511602): sphingosine kinase 2 isoform X1 [K04718; EC 2.7.1.91]
- HRC (114511653): sarcoplasmic reticulum histidine-rich calcium-binding protein [K23450]
- GRIN2D (114511731): glutamate receptor ionotropic, NMDA 2D [K05212]
- SLC8A2 (114511732): sodium/calcium exchanger 2 isoform X1 [K05849]
- GNA14 (114511771): guanine nucleotide-binding protein subunit alpha-14 [K04636]
- ORAI3 (114511815): protein orai-3 [K16058]
- CACNA1E (114511888): voltage-dependent R-type calcium channel subunit alpha-1E isoform X1 [K04852]
- CAMK1G (114511905): calcium/calmodulin-dependent protein kinase type 1G isoform X4 [K08794; EC 2.7.11.17]
- 114511912: calmodulin-1-like [K02183]
- ATP2B4 (114511989): plasma membrane calcium-transporting ATPase 4 isoform X1 [K05850; EC 7.2.2.10]
- CASQ1 (114512000): calsequestrin-1 [K23468]
- AVPR1B (114512101): vasopressin V1b receptor [K04227]
- GRIN3A (114512233): glutamate receptor ionotropic, NMDA 3A isoform X1 [K05213]
- PPP3R2 (114512239): calcineurin subunit B type 2 [K06268]
- CACNA1S (114512262): voltage-dependent L-type calcium channel subunit alpha-1S isoform X1 [K04857]
- CHRM3 (114512305): muscarinic acetylcholine receptor M3 [K04131]
- ITPKB (114512353): inositol-trisphosphate 3-kinase B [K00911; EC 2.7.1.127]
- RYR2 (114512445): LOW QUALITY PROTEIN: ryanodine receptor 2 [K04962]
- FGF6 (114512610): fibroblast growth factor 6 [K04358]
- ATP2B1 (114512655): plasma membrane calcium-transporting ATPase 1 isoform X1 [K05850; EC 7.2.2.10]
- ERBB3 (114512713): receptor tyrosine-protein kinase erbB-3 [K05084; EC 2.7.10.1]
- CACNA1C (114512949): LOW QUALITY PROTEIN: voltage-dependent L-type calcium channel subunit alpha-1C [K04850]
- PDE1B (114513032): calcium/calmodulin-dependent 3',5'-cyclic nucleotide phosphodiesterase 1B isoform X1 [K13755; EC 3.1.4.17]
- ITPR2 (114513086): inositol 1,4,5-trisphosphate receptor type 2 isoform X1 [K04959]
- 114513363: calmodulin-1-like [K02183]
- PLCZ1 (114513682): 1-phosphatidylinositol 4,5-bisphosphate phosphodiesterase zeta-1 [K05861; EC 3.1.4.11]
- CACNA1I (114513940): voltage-dependent T-type calcium channel subunit alpha-1I isoform X1 [K04856]
- FGF23 (114514005): fibroblast growth factor 23 [K22428]
- FGF9 (114514054): fibroblast growth factor 9 [K04358]
- AVPR1A (114514150): vasopressin V1a receptor [K04226]
- PDGFB (114514158): platelet-derived growth factor subunit B isoform X2 [K17386]
- GRIN2B (114514185): glutamate receptor ionotropic, NMDA 2B [K05210]
- 114514343: 5-hydroxytryptamine receptor 5 [K04161]
- ASPH (114514403): aspartyl/asparaginyl beta-hydroxylase isoform X2 [K00476; EC 1.14.11.16]
- ADCY8 (114514654): adenylate cyclase type 8 isoform X1 [K08048; EC 4.6.1.1]
- TRHR (114514765): thyrotropin-releasing hormone receptor [K04282]
- ATP2A3 (114514989): sarcoplasmic/endoplasmic reticulum calcium ATPase 3 isoform X1 [K05853; EC 7.2.2.10]
- P2RX5 (114515057): P2X purinoceptor 5 isoform X1 [K05219]
- ADORA2B (114515089): LOW QUALITY PROTEIN: adenosine receptor A2b [K04267]
- P2RX1 (114515167): P2X purinoceptor 1 isoform X1 [K05215]
- 118498392: 5-hydroxytryptamine receptor 2 [K04157]

Compounds on the reference map, across all species
ATP; NADH; Calcium cation; Diacylglycerol; 3',5'-Cyclic AMP; D-myo-Inositol 1,4,5-trisphosphate; Sodium cation; Sphingosine 1-phosphate; 1-Phosphatidyl-1D-myo-inositol 3,5-bisphosphate; Cyclic ADP-ribose; Nicotinic acid adenine dinucleotide phosphate

Related pathways
- MAPK signaling pathway; Phosphatidylinositol signaling system; Apoptosis; Long-term potentiation; Long-term depression
